Protoporphyrin-IX biosynthesis in Prosthecobacter debontii

Class: Porphyrin-containing compound metabolism. Proteins placed by automatic annotation (unreviewed entries).

Sub-pathway: 5-aminolevulinate from L-glutamyl-tRNA(Glu)
Step 1 of 2: glutamyl-tRNA reductase (EC 1.2.1.70). Genes: hemA (SAMN02745166_00673, A0A1T4WTN1)
  (S)-4-amino-5-oxopentanoate + tRNA(Glu) + NADP(+) = L-glutamyl-tRNA(Glu) + NADPH + H(+) [RHEA:12344]
Step 2 of 2: glutamate-1-semialdehyde 2,1-aminomutase (EC 5.4.3.8). Genes: hemL (SAMN02745166_02601, A0A1T4Y7T2)
  (S)-4-amino-5-oxopentanoate = 5-aminolevulinate [RHEA:14265]

Sub-pathway: coproporphyrinogen-III from 5-aminolevulinate
Step 1 of 4: porphobilinogen synthase (EC 4.2.1.24). Genes: SAMN02745166_03051 (A0A1T4YDY2)
  2 5-aminolevulinate = porphobilinogen + 2 H2O + H(+) [RHEA:24064]
